Organism: Oropetium thomaeum
Source: MapMan bin assignment (PLAZA 5.0)

Genes assigned to this bin (1):
- Ot_Chr1_g24927

MapMan bin: Protein modification > lipidation > Cys-linked prenylation > farnesyl-L-cysteine lyase (FLCY)
Identifier: 18.3.2.2
Parent bin: Protein modification > lipidation > Cys-linked prenylation
